Pyridoxine 5'-phosphate biosynthesis in Flavobacterium humi

Class: Cofactor biosynthesis. Proteins placed by automatic annotation (unreviewed entries).

Sub-pathway: pyridoxine 5'-phosphate from D-erythrose 4-phosphate
Step 3 of 5: phosphoserine transaminase (EC 2.6.1.52). Genes: serC (E4635_00240, A0A4Z0LBY3)
  4-(phosphooxy)-L-threonine + 2-oxoglutarate = (R)-3-hydroxy-2-oxo-4-phosphooxybutanoate + L-glutamate [RHEA:16573]
  O-phospho-L-serine + 2-oxoglutarate = 3-phosphooxypyruvate + L-glutamate [RHEA:14329]
Step 5 of 5: pyridoxine 5'-phosphate synthase (EC 2.6.99.2). Genes: pdxJ (E4635_11515, A0A4Z0L4S5)
  3-amino-2-oxopropyl phosphate + 1-deoxy-D-xylulose 5-phosphate = pyridoxine 5'-phosphate + phosphate + 2 H2O + H(+) [RHEA:15265]
